Organism: Microbispora triticiradicis. Proteins placed by automatic annotation (unreviewed entries).

Sub-pathway: N-formimidoyl-L-glutamate from L-histidine
Step 1 of 3: histidine ammonia-lyase (EC 4.3.1.3). Genes: hutH (FED44_07285, A0A5R8ZDY4)
  L-histidine = trans-urocanate + NH4(+) [RHEA:21232]
Step 2 of 3: urocanate hydratase (EC 4.2.1.49). Genes: hutU (FED44_13130, A0A5R8Z6Z1)
  4-imidazolone-5-propanoate = trans-urocanate + H2O [RHEA:13101]
Step 3 of 3: imidazolonepropionase (EC 3.5.2.7). Genes: hutI (FED44_24175, A0A5R8YQ15)
  4-imidazolone-5-propanoate + H2O = N-formimidoyl-L-glutamate [RHEA:23660]

Pathway: L-histidine degradation into L-glutamate (amino-acid degradation) in Microbispora triticiradicis.
